# RNA degradation - Bacillus mycoides WSBC 10204
KEGG pathway bww03018
Organism: Bacillus mycoides WSBC 10204 (Prokaryotes > Bacteria > Bacilli > Bacillus)
Genes are placed on KEGG's reference pathway by orthology. The organism may not use every step.
Class: Genetic Information Processing > Folding, sorting and degradation

Genes
* bwei_2080: NUDIX domain protein [K08311; EC 3.6.1.-]
* eno (bwei_4663): phosphopyruvate hydratase/Enolase [K01689; EC 4.2.1.11]
* pnp (bwei_1150): polyribonucleotide nucleotidyltransferase [K00962; EC 2.7.7.8]
* rnr (bwei_4669): ribonuclease R [K12573; EC 3.1.13.1]
* deaD (bwei_2552): ATP-dependent RNA helicase [K05592; EC 5.6.2.7]
* dbpA (bwei_4322): ATP-dependent RNA helicase dbpA [K05592; EC 5.6.2.7]
* cshA (bwei_5496): DEAD-box ATP-dependent RNA helicase CshA [K05592; EC 5.6.2.7]
* recQ (bwei_2214): ATP-dependent DNA helicase RecQ [K03654; EC 5.6.2.4]
* recS (bwei_3509): ATP-dependent DNA helicase, RecQ family protein [K03654; EC 5.6.2.4]
* rho (bwei_4446): transcription termination factor Rho [K03628]
* rny (bwei_1179): ribonuclease Y [K18682; EC 3.1.-.-]
* rnjA (bwei_0976): ribonuclease J 1 [K12574; EC 3.1.-.-]
* bwei_1160: Beta-lactamase domain protein [K12574; EC 3.1.-.-]
* pfkA (bwei_0295): 6-phosphofructokinase [K00850; EC 2.7.1.11]
* dnaK (bwei_0621): chaperone protein DnaK [K04043]
* groL (bwei_5809): chaperonin GroL [K04077; EC 5.6.1.7]
* hfq2 (bwei_1253): RNA chaperone Hfq [K03666]
* hfq1 (bwei_3362): RNA chaperone Hfq [K03666]
* hfq3 (bwei_5763): RNA chaperone Hfq [K03666]
* ppk1 (bwei_0958): polyphosphate kinase 1 [K00937; EC 2.7.4.1]
